MapMan bin: Protein homeostasis > ubiquitin-proteasome system > ubiquitin-fold protein conjugation > ubiquitin conjugation (ubiquitylation) > polyubiquitination > Ubc13-Uev1 conjugating E2 complex
Species: Setaria italica
Database: MapMan bin assignment (PLAZA 5.0)
Identifier: 19.2.2.1.5.1
Parent bin: Protein homeostasis > ubiquitin-proteasome system > ubiquitin-fold protein conjugation > ubiquitin conjugation (ubiquitylation) > polyubiquitination
Child terms with annotated genes: Protein homeostasis > ubiquitin-proteasome system > ubiquitin-fold protein conjugation > ubiquitin conjugation (ubiquitylation) > polyubiquitination > Ubc13-Uev1 conjugating E2 complex > component Ubc13 (2); Protein homeostasis > ubiquitin-proteasome system > ubiquitin-fold protein conjugation > ubiquitin conjugation (ubiquitylation) > polyubiquitination > Ubc13-Uev1 conjugating E2 complex > component Uev1 (4)

Protein homeostasis > ubiquitin-proteasome system > ubiquitin-fold protein conjugation > ubiquitin conjugation (ubiquitylation) > polyubiquitination > Ubc13-Uev1 conjugating E2 complex > component Ubc13 (2):
Seita.3G216600, Seita.5G375700

Protein homeostasis > ubiquitin-proteasome system > ubiquitin-fold protein conjugation > ubiquitin conjugation (ubiquitylation) > polyubiquitination > Ubc13-Uev1 conjugating E2 complex > component Uev1 (4):
Seita.1G130900, Seita.2G167200, Seita.3G009200, Seita.9G118700
